Glycolysis / Gluconeogenesis in Gelidibacter mesophilus DSM 14095
Subsystem of EMBL GEMs Gelidibacter mesophilus DSM 14095, a genome-scale metabolic model of Gelidibacter mesophilus DSM 14095. It holds 20 reactions and 21 genes.
The model file names no subsystems; reactions are grouped by the subsystem or pathway that their identifiers have in BiGG, VMH, KEGG or MetaCyc, so a group may be only a fragment of its pathway.

- Ethanol + NADP+ ⇌ Acetaldehyde + H+ + NADPH in the cytosol. Alcohol dehydrogenase (ethanol, NADP) (EC 1.1.1.1, 1.1.1.184, 1.1.1.2), encoded by WP_027126815.1.
- D-Glycerate 2-phosphate ⇌ H2O + Phosphoenolpyruvate in the cytosol. Enolase (EC 4.2.1.11), encoded by WP_027126059.1.
- ADP + H+ + Phosphoenolpyruvate → ATP + Pyruvate in the cytosol. Pyruvate kinase (EC 2.7.1.40), encoded by WP_027127616.1 or WP_027127648.1.
- D-Glucose 1-phosphate + H2O → D-Glucose + Phosphate in the periplasm. Glucose-1-phosphatase (EC 3.1.3.10), encoded by WP_027126283.1.
- ATP + D-Glucose → ADP + D-Glucose 6-phosphate + H+ in the cytosol. Hexokinase (D-glucose:ATP) (EC 2.7.1.2), encoded by WP_051209765.1.
- D-Glucose 6-phosphate ⇌ D-Fructose 6-phosphate in the cytosol. Glucose-6-phosphate isomerase (EC 5.3.1.9), encoded by WP_027125123.1.
- ATP + D-Fructose 6-phosphate → ADP + D-Fructose 1,6-bisphosphate + H+ in the cytosol. Phosphofructokinase (EC 2.7.1.11), encoded by WP_027126342.1.
- D-Fructose 1,6-bisphosphate ⇌ Dihydroxyacetone phosphate + Glyceraldehyde 3-phosphate in the cytosol. Fructose-bisphosphate aldolase (EC 4.1.2.13), encoded by WP_027124352.1.
- Dihydroxyacetone phosphate ⇌ Glyceraldehyde 3-phosphate in the cytosol. Triose-phosphate isomerase (EC 5.3.1.1), encoded by WP_027125251.1 or WP_027126254.1.
- Glyceraldehyde 3-phosphate + NAD+ + Phosphate ⇌ 3-Phospho-D-glyceroyl phosphate + H+ + NADH in the cytosol. Glyceraldehyde-3-phosphate dehydrogenase (EC 1.2.1.59), encoded by WP_027124412.1 or WP_027126343.1 or WP_027126669.1.
- 3-Phospho-D-glyceroyl phosphate + H+ + NADPH → Glyceraldehyde 3-phosphate + NADP+ + Phosphate in the cytosol. Glyceraldehyde-3-phosphate dehydrogenase (NAD(P)+) (phosphorylating) (EC 1.2.1.59), encoded by WP_027124412.1.
- 3-Phospho-D-glycerate + ATP ⇌ 3-Phospho-D-glyceroyl phosphate + ADP in the cytosol. Phosphoglycerate kinase (EC 2.7.2.3), encoded by WP_027126254.1.
- D-Fructose 1,6-bisphosphate + H2O → D-Fructose 6-phosphate + Phosphate in the cytosol. Fructose-bisphosphatase (EC 3.1.3.11), encoded by WP_027127534.1.
- GTP + Oxaloacetate → CO2 + GDP + Phosphoenolpyruvate in the cytosol. PEPCK re (EC 4.1.1.32), encoded by WP_027127387.1.
- D-Glycerate 2-phosphate ⇌ 3-Phospho-D-glycerate in the cytosol. Phosphoglycerate mutase (EC 5.4.2.12), encoded by WP_027124382.1 or WP_027126491.1.
- Glycogen → Branching glycogen in the cytosol. 1,4-alpha-glucan branching enzyme (glycogen -> bglycogen) (EC 2.4.1.18), encoded by WP_084647706.1.
- Branching glycogen → Glycogen in the cytosol. Glycogen debranching enzyme (bglycogen -> glycogen) (EC 2.4.1.18), no gene assigned.
- Glycogen + Phosphate → D-Glucose 1-phosphate in the cytosol. Glycogen phosphorylase, encoded by WP_084647706.1.
- ATP + D-Glucose 1-phosphate + H+ → ADPglucose + Diphosphate in the cytosol. Glucose-1-phosphate adenylyltransferase (EC 2.7.7.27), encoded by WP_027126283.1.
- ADPglucose → ADP + Glycogen + H+ in the cytosol. Glycogen synthase (ADPGlc) (EC 2.4.1.21), encoded by WP_027126284.1 or WP_027126355.1.

Genes: WP_027126815.1, WP_027126059.1, WP_027124352.1, WP_027127534.1, WP_027126283.1, WP_027124412.1, WP_027126343.1, WP_027126669.1, WP_084647706.1, WP_027126284.1, WP_027126355.1, WP_051209765.1, WP_027127387.1, WP_027126342.1, WP_027125123.1, WP_027126254.1, WP_027124382.1, WP_027126491.1, WP_027127616.1, WP_027127648.1, WP_027125251.1